Viral life cycle - HIV-1 - Maioricimonas rarisocia
KEGG pathway mri03250
Organism: Maioricimonas rarisocia (Prokaryotes > Bacteria > Planctomycetota > Maioricimonas)
Genes are placed on KEGG's reference pathway by orthology. The organism may not use every step.
Class: Genetic Information Processing > Information processing in viruses

## Genes
  ppiA (Mal4_28370): Peptidyl-prolyl cis-trans isomerase A precursor [K03767; EC 5.2.1.8]
